L-tryptophan biosynthesis in Derxia gummosa DSM 723

Class: Amino-acid biosynthesis. Proteins placed by automatic annotation (unreviewed entries).

Sub-pathway: L-tryptophan from chorismate
Step 1 of 5: anthranilate synthase (EC 4.1.3.27). Genes: trpE (A0A8B6X6W1)
  chorismate + L-glutamine = anthranilate + pyruvate + L-glutamate + H(+) [RHEA:21732]
Step 2 of 5: anthranilate phosphoribosyltransferase (EC 2.4.2.18). Genes: trpD (A0A8B6X5L8)
  N-(5-phospho-beta-D-ribosyl)anthranilate + diphosphate = 5-phospho-alpha-D-ribose 1-diphosphate + anthranilate [RHEA:11768]
Step 3 of 5: phosphoribosylanthranilate isomerase (EC 5.3.1.24). Genes: trpF (A0A8B6X674)
  N-(5-phospho-beta-D-ribosyl)anthranilate = 1-(2-carboxyphenylamino)-1-deoxy-D-ribulose 5-phosphate [RHEA:21540]
Step 4 of 5: indole-3-glycerol-phosphate synthase (EC 4.1.1.48). Genes: trpC (A0A8B6X5X0)
  1-(2-carboxyphenylamino)-1-deoxy-D-ribulose 5-phosphate + H(+) = (1S,2R)-1-C-(indol-3-yl)glycerol 3-phosphate + CO2 + H2O [RHEA:23476]
Step 5 of 5: tryptophan synthase (EC 4.2.1.20). Genes: trpA (A0A8B6X6G7), trpB (A0A8B6XAM1)
  (1S,2R)-1-C-(indol-3-yl)glycerol 3-phosphate + L-serine = D-glyceraldehyde 3-phosphate + L-tryptophan + H2O [RHEA:10532]
